Propanoyl-CoA degradation in Rickettsia rickettsii str. 'Sheila Smith'

Class: Metabolic intermediate metabolism. Proteins placed by automatic annotation (unreviewed entries).

Sub-pathway: succinyl-CoA from propanoyl-CoA
Step 1 of 3: propionyl-CoA carboxylase (EC 6.4.1.3). Genes: A1G_05265 (A0A0H3AXA6)
  propanoyl-CoA + hydrogencarbonate + ATP = (S)-methylmalonyl-CoA + ADP + phosphate + H(+) [RHEA:23720]
